Organism: Hoylesella saccharolytica F0055. Proteins placed by automatic annotation (unreviewed entries).

Member: UDP-glucose 4-epimerase (EC 5.1.3.2). Genes: HMPREF9151_00615 (L1NHQ1)
  UDP-alpha-D-glucose = UDP-alpha-D-galactose [RHEA:22168]

Pathway: galactose metabolism (carbohydrate metabolism) in Hoylesella saccharolytica F0055.
